Organism: Prasinoderma coloniale
Source: MapMan bin assignment (PLAZA 5.0)

Genes assigned to this bin (1):
- PRCOL_00006166

MapMan bin: RNA processing > RNA 3'-end processing > mRNA polyadenylation > Cleavage and Polyadenylation Specificity Factor (CPSF) complex > component CPSF160/Yhh1
Identifier: 16.3.1.2.1
Parent bin: RNA processing > RNA 3'-end processing > mRNA polyadenylation > Cleavage and Polyadenylation Specificity Factor (CPSF) complex
